23S rRNA modification in Urechidicola croceus LPB0138

Genome GCF_001761325.1 (Bacteroidota); 5 of 12 orthologous groups present.

- RlmF, 23S rRNA A1618 N6-methylase RlmF (COG3129; EC 2.1.1.181): LPB138_RS03575 (WP_070235957.1, 281 aa)
- RlmH, 23S rRNA pseudoU1915 N3-methylase RlmH (COG1576; EC 2.1.1.177): LPB138_RS01425 (WP_070238125.1, 157 aa)
- RlmL, 23S rRNA G2445 N2-methylase RlmL (COG0116; EC 2.1.1.173): LPB138_RS02075 (WP_070235654.1, 386 aa)
- RlmN, 23S rRNA A2503 and tRNA A37 adenine C2-methylase RlmN (COG0820; EC 2.1.1.192): LPB138_RS13265 (WP_070237748.1, 349 aa)
- RluA, 23S rRNA- or tRNA-specific pseudouridine synthase RluA (COG0564; EC 5.4.99.28;EC 5.4.99.29): LPB138_RS04920 (WP_070236203.1, 285 aa), LPB138_RS13375 (WP_070237769.1, 230 aa), LPB138_RS14880 (WP_070238050.1, 341 aa)
Not found in this genome: RlmE (COG0293), RlmJ (COG2961), RlmK (COG1092), RlmM (COG2933), RlhA (COG0826), MrnC (COG1939), YhaM (COG3481)
